Gut microbiome atlas model msp_0628: Primary bile acid biosynthesis
Organism: Muribaculaceae bacterium sp1 (metagenomic species pangenome msp_0628)
4 reactions.
The model file names no subsystems; reactions are grouped by the subsystem or pathway that their identifiers have in BiGG, VMH, KEGG or MetaCyc, so a group may be only a fragment of its pathway.

- H2O + Taurocholate <-> Taurine + Cholate in the cytosol. Taurocholate amidohydrolase (EC 3.5.1.24), no gene assigned.
- H2O + Taurochenodeoxycholate <-> Taurine + Chenodiol in the cytosol. chenodeoxycholoyltaurine amidohydrolase (EC 3.5.1.24, 3.5.1.74), no gene assigned.
- H2O + Glycochenodeoxycholate <-> Glycine + Chenodiol in the cytosol. Glycochenodeoxycholate amidohydrolase (EC 3.5.1.24), no gene assigned.
- H2O + Glycocholate <-> Glycine + Cholate in the cytosol. Glycocholate amidohydrolase (EC 3.5.1.24), no gene assigned.